ADP-L-glycero-beta-D-manno-heptose biosynthesis in Acidiferrobacter thiooxydans

Class: Nucleotide-sugar biosynthesis. Proteins placed by automatic annotation (unreviewed entries).

Sub-pathway: ADP-L-glycero-beta-D-manno-heptose from D-glycero-beta-D-manno-heptose 7-phosphate
Step 4 of 4: ADP-glyceromanno-heptose 6-epimerase (EC 5.1.3.20). Genes: rfaD (C4900_04310, A0A368HL25)
  ADP-D-glycero-beta-D-manno-heptose = ADP-L-glycero-beta-D-manno-heptose [RHEA:17577]
